Ethanolamine degradation in Fusobacterium animalis 11_3_2

Class: Amine and polyamine degradation. Proteins placed by automatic annotation (unreviewed entries).

Member: ethanolamine ammonia-lyase (EC 4.3.1.7). Genes: eutC (HMPREF0401_02345, F7L3C2), eutB (HMPREF0401_02346, F7L3C3)
  ethanolamine = acetaldehyde + NH4(+) [RHEA:15313]
